One subsystem of KBase model GCF_000016785.1, a genome-scale metabolic model of Thermotoga petrophila RKU-1: 8 reactions and 6 genes.
The model file names no subsystems; reactions are grouped by the subsystem or pathway that their identifiers have in BiGG, VMH, KEGG or MetaCyc, so a group may be only a fragment of its pathway.

1. ATP:D-tagatose-6-phosphate 1-phosphotransferase, EC 2.7.1.11, 2.7.1.144, 2.7.1.56
   ATP + D-Tagatose 6-phosphate <-> ADP + H+ + D-Tagatose 1,6-biphosphate  (cytosol)
   Genes: TPET_RS03615

2. UDPglucose 4-epimerase, EC 5.1.3.2
   UDP-glucose <-> UDP-galactose  (cytosol)
   Genes: TPET_RS02070

3. UTP:alpha-D-galactose-1-phosphate uridylyltransferase, EC 2.7.7.10
   UTP + D-Galactose 1-phosphate <-> PPi + UDP-galactose  (cytosol)
   Genes: TPET_RS00155 and TPET_RS07980

4. a-galactosidase (stachyose), EC 3.2.1.22
   H2O + Stachyose -> Galactose + Melitose  (cytosol)
   Genes: TPET_RS07975

5. melibiose galactohydrolase, EC 3.2.1.22
   H2O + Melibiose <-> D-Glucose + Galactose  (cytosol)
   Genes: TPET_RS07975

6. ATP:D-galactose 1-phosphotransferase, EC 2.7.1.6
   ATP + Galactose <-> ADP + H+ + D-Galactose 1-phosphate  (cytosol)
   Genes: TPET_RS07985

7. Raffinose galactohydrolase, EC 3.2.1.22
   H2O + Melitose -> Sucrose + Galactose  (cytosol)
   Genes: TPET_RS07975

8. rxn03838, EC 3.2.1.22
   H2O + Manninotriose -> Galactose + Melibiose  (cytosol)
   Genes: TPET_RS07975

Genes: TPET_RS03615, TPET_RS02070, TPET_RS07975, TPET_RS00155, TPET_RS07980, TPET_RS07985

Subsystem: Galactose metabolism